EMBL GEMs Meiothermus rufus DSM 22234: Glycerophospholipid metabolism
Organism: Meiothermus rufus DSM 22234
99 reactions and 15 genes.
The model file names no subsystems; reactions are grouped by the subsystem or pathway that their identifiers have in BiGG, VMH, KEGG or MetaCyc, so a group may be only a fragment of its pathway.

1. Acyl-(acyl carrier protein):phosphate acyltransferase (C12:0) (ACPPAT120)
   Dodecanoyl-ACP (n-C12:0ACP) + H+ + Phosphate → Acyl carrier protein + Dodecanoly-phosphate (n-C12:0)  (cytosol)
   Genes: WP_027881796.1

2. Acyl-phosphate:glycerol-3-phosphate acyltransferase (C12:0) (APG3PAT120)
   Dodecanoly-phosphate (n-C12:0) + Glycerol 3-phosphate → 1-dodecanoyl-sn-glycerol 3-phosphate + H+ + Phosphate  (cytosol)
   Genes: WP_027881920.1 or WP_027882676.1

3. 1-tetradecanoyl-sn-glycerol 3-phosphate O-acyltransferase (n-C12:0) (AGPAT120), EC 2.3.1.51
   1-dodecanoyl-sn-glycerol 3-phosphate + Dodecanoyl-ACP (n-C12:0ACP) → Acyl carrier protein + 1,2-didodecanoyl-sn-glycerol 3-phosphate  (cytosol)
   Genes: WP_027882641.1 or WP_051195809.1

4. CDP-diacylglycerol synthetase (n-C12:0) (DASYN120), EC 2.7.7.41
   CTP + H+ + 1,2-didodecanoyl-sn-glycerol 3-phosphate → CDP-1,2-didodecanoylglycerol + Diphosphate  (cytosol)
   Genes: WP_027881205.1

5. Phosphatidylglycerol synthase (n-C12:0) (PGSA120), EC 2.7.8.5
   CDP-1,2-didodecanoylglycerol + Glycerol 3-phosphate → CMP + H+ + Phosphatidylglycerophosphate (didodecanoyl, n-C12:0)  (cytosol)

6. Acylphosphatase (C12:0) (APH120)
   Dodecanoly-phosphate (n-C12:0) + H2O → Dodecanoate (n-C12:0) + 2 H+ + Phosphate  (cytosol)
   Genes: WP_027882208.1

7. 2-acyl-glycerophospho-ethanolamine acyltransferase (n-C12:0) (2AGPEAT120)
   2-Acyl-sn-glycero-3-phosphoethanolamine (n-C12:0) + ATP + Dodecanoate (n-C12:0) → AMP + Phosphatidylethanolamine (didodecanoyl, n-C12:0) + Diphosphate  (cytosol)
   Genes: WP_027882260.1

8. 2-acyl-glycerophospho-glycerol acyltransferase (n-C12:0) (2AGPGAT120)
   2-Acyl-sn-glycero-3-phosphoglycerol (n-C12:0) + ATP + Dodecanoate (n-C12:0) → AMP + Phosphatidylglycerol (didodecanoyl, n-C12:0) + Diphosphate  (cytosol)
   Genes: WP_027882260.1

9. Acyl-(acyl carrier protein):phosphate acyltransferase (C14:0) (ACPPAT140)
   H+ + Myristoyl-ACP (n-C14:0ACP) + Phosphate → Acyl carrier protein + Tetradecanoyl-phosphate (n-C14:0)  (cytosol)
   Genes: WP_027881796.1

10. Acyl-phosphate:glycerol-3-phosphate acyltransferase (C14:0) (APG3PAT140)
   Glycerol 3-phosphate + Tetradecanoyl-phosphate (n-C14:0) → 1-tetradecanoyl-sn-glycerol 3-phosphate + H+ + Phosphate  (cytosol)
   Genes: WP_027881920.1 or WP_027882676.1

11. 1-tetradecanoyl-sn-glycerol 3-phosphate O-acyltransferase (n-C14:0) (AGPAT140), EC 2.3.1.51
   1-tetradecanoyl-sn-glycerol 3-phosphate + Myristoyl-ACP (n-C14:0ACP) → Acyl carrier protein + 1,2-ditetradecanoyl-sn-glycerol 3-phosphate  (cytosol)
   Genes: WP_051195809.1

12. CDP-diacylglycerol synthetase (n-C14:0) (DASYN140), EC 2.7.7.41
   CTP + H+ + 1,2-ditetradecanoyl-sn-glycerol 3-phosphate → CDP-1,2-ditetradecanoylglycerol + Diphosphate  (cytosol)
   Genes: WP_027881205.1

13. Phosphatidylglycerol synthase (n-C14:0) (PGSA140)
   CDP-1,2-ditetradecanoylglycerol + Glycerol 3-phosphate → CMP + H+ + Phosphatidylglycerophosphate (ditetradecanoyl, n-C14:0)  (cytosol)

14. Acylphosphatase (C14:0) (APH140)
   H2O + Tetradecanoyl-phosphate (n-C14:0) → 2 H+ + Phosphate + Tetradecanoate (n-C14:0)  (cytosol)
   Genes: WP_027882208.1

15. 2-acyl-glycerophospho-ethanolamine acyltransferase (n-C14:0) (2AGPEAT140)
   2-Acyl-sn-glycero-3-phosphoethanolamine (n-C14:0) + ATP + Tetradecanoate (n-C14:0) → AMP + Phosphatidylethanolamine (ditetradecanoyl, n-C14:0) + Diphosphate  (cytosol)
   Genes: WP_027882260.1

16. 2-acyl-glycerophospho-glycerol acyltransferase (n-C14:0) (2AGPGAT140)
   2-Acyl-sn-glycero-3-phosphoglycerol (n-C14:0) + ATP + Tetradecanoate (n-C14:0) → AMP + Phosphatidylglycerol (ditetradecanoyl, n-C14:0) + Diphosphate  (cytosol)
   Genes: WP_027882260.1

17. Acyl-(acyl carrier protein):phosphate acyltransferase (C14:1) (ACPPAT141)
   H+ + Phosphate + Cis-tetradec-7-enoyl-[acyl-carrier protein] (n-C14:1) → Acyl carrier protein + Tetradecanoyl-phosphate (n-C14:1)  (cytosol)
   Genes: WP_027881796.1

18. Acyl-phosphate:glycerol-3-phosphate acyltransferase (C14:1) (APG3PAT141)
   Glycerol 3-phosphate + Tetradecanoyl-phosphate (n-C14:1) → 1-tetradec-7-enoyl-sn-glycerol 3-phosphate + H+ + Phosphate  (cytosol)
   Genes: WP_027881920.1 or WP_027882676.1

19. 1-tetradec-7-enoyl-sn-glycerol 3-phosphate O-acyltransferase (n-C14:1) (AGPAT141), EC 2.3.1.51
   1-tetradec-7-enoyl-sn-glycerol 3-phosphate + Cis-tetradec-7-enoyl-[acyl-carrier protein] (n-C14:1) → Acyl carrier protein + 1,2-ditetradec-7-enoyl-sn-glycerol 3-phosphate  (cytosol)
   Genes: WP_051195809.1

20. Acylphosphatase (C14:1) (APH141)
   H2O + Tetradecanoyl-phosphate (n-C14:1) → 2 H+ + Phosphate + Tetradecenoate (n-C14:1)  (cytosol)
   Genes: WP_027882208.1

21. 2-acyl-glycerophospho-ethanolamine acyltransferase (n-C14:1) (2AGPEAT141)
   2-Acyl-sn-glycero-3-phosphoethanolamine (n-C14:1) + ATP + Tetradecenoate (n-C14:1) → AMP + Phosphatidylethanolamine (ditetradec-7-enoyl, n-C14:1) + Diphosphate  (cytosol)
   Genes: WP_027882260.1

22. 2-acyl-glycerophospho-glycerol acyltransferase (n-C14:1) (2AGPGAT141)
   2-Acyl-sn-glycero-3-phosphoglycerol (n-C14:1) + ATP + Tetradecenoate (n-C14:1) → AMP + Phosphatidylglycerol (ditetradec-7-enoyl, n-C14:1) + Diphosphate  (cytosol)
   Genes: WP_027882260.1

23. Acyl-(acyl carrier protein):phosphate acyltransferase (C16:0) (ACPPAT160)
   H+ + Palmitoyl-ACP (n-C16:0ACP) + Phosphate → Acyl carrier protein + Hexadecanoyl-phosphate (n-C16:0)  (cytosol)
   Genes: WP_027881796.1

24. Acyl-phosphate:glycerol-3-phosphate acyltransferase (C16:0) (APG3PAT160)
   Glycerol 3-phosphate + Hexadecanoyl-phosphate (n-C16:0) → 1-hexadecanoyl-sn-glycerol 3-phosphate + H+ + Phosphate  (cytosol)
   Genes: WP_027881920.1 or WP_027882676.1

25. 1-hexadecanoyl-sn-glycerol 3-phosphate O-acyltransferase (n-C16:0) (AGPAT160), EC 2.3.1.51
   1-hexadecanoyl-sn-glycerol 3-phosphate + Palmitoyl-ACP (n-C16:0ACP) → Acyl carrier protein + 1,2-dihexadecanoyl-sn-glycerol 3-phosphate  (cytosol)
   Genes: WP_027882232.1 or WP_027882641.1 or WP_051195809.1

26. CDP-diacylglycerol synthetase (n-C16:0) (DASYN160), EC 2.7.7.41
   CTP + H+ + 1,2-dihexadecanoyl-sn-glycerol 3-phosphate → CDP-1,2-dihexadecanoylglycerol + Diphosphate  (cytosol)
   Genes: WP_027881205.1

27. Phosphatidylglycerol synthase (n-C16:0) (PGSA160), EC 2.7.8.5
   CDP-1,2-dihexadecanoylglycerol + Glycerol 3-phosphate → CMP + H+ + Phosphatidylglycerophosphate (dihexadecanoyl, n-C16:0)  (cytosol)

28. Phosphatidylserine syntase (n-C16:0) (PSSA160), EC 2.7.8.8
   CDP-1,2-dihexadecanoylglycerol + L-Serine → CMP + H+ + Phosphatidylserine (dihexadecanoyl, n-C16:0)  (cytosol)

29. Phosphatidylserine decarboxylase (n-C16:0) (PSD160), EC 4.1.1.65
   H+ + Phosphatidylserine (dihexadecanoyl, n-C16:0) → CO2 + Phosphatidylethanolamine (dihexadecanoyl, n-C16:0)  (cytosol)

30. Acylphosphatase (C16:0) (APH160)
   H2O + Hexadecanoyl-phosphate (n-C16:0) → 2 H+ + Hexadecanoate (n-C16:0) + Phosphate  (cytosol)
   Genes: WP_027882208.1

31. 2-acyl-glycerophospho-ethanolamine acyltransferase (n-C16:0) (2AGPEAT160), EC 2.3.1.40
   2-Acyl-sn-glycero-3-phosphoethanolamine (n-C16:0) + ATP + Hexadecanoate (n-C16:0) → AMP + Phosphatidylethanolamine (dihexadecanoyl, n-C16:0) + Diphosphate  (cytosol)
   Genes: WP_027882260.1

32. 2-acyl-glycerophospho-glycerol acyltransferase (n-C16:0) (2AGPGAT160)
   2-Acyl-sn-glycero-3-phosphoglycerol (n-C16:0) + ATP + Hexadecanoate (n-C16:0) → AMP + Phosphatidylglycerol (dihexadecanoyl, n-C16:0) + Diphosphate  (cytosol)
   Genes: WP_027882260.1

33. Acyl-(acyl carrier protein):phosphate acyltransferase (C16:1) (ACPPAT161)
   H+ + Cis-hexadec-9-enoyl-[acyl-carrier protein] (n-C16:1) + Phosphate → Acyl carrier protein + Hexadecanoyl-phosphate (n-C16:1)  (cytosol)
   Genes: WP_027881796.1

34. Acyl-phosphate:glycerol-3-phosphate acyltransferase (C16:1) (APG3PAT161)
   Glycerol 3-phosphate + Hexadecanoyl-phosphate (n-C16:1) → 1-hexadec-9-enoyl-sn-glycerol 3-phosphate + H+ + Phosphate  (cytosol)
   Genes: WP_027881920.1 or WP_027882676.1

35. 1-hexadec-7-enoyl-sn-glycerol 3-phosphate O-acyltransferase (n-C16:1) (AGPAT161), EC 2.3.1.51
   1-hexadec-9-enoyl-sn-glycerol 3-phosphate + Cis-hexadec-9-enoyl-[acyl-carrier protein] (n-C16:1) → Acyl carrier protein + 1,2-dihexadec-9-enoyl-sn-glycerol 3-phosphate  (cytosol)
   Genes: WP_027882232.1 or WP_027882641.1 or WP_051195809.1

36. CDP-diacylglycerol synthetase (n-C16:1) (DASYN161), EC 2.7.7.41
   CTP + H+ + 1,2-dihexadec-9-enoyl-sn-glycerol 3-phosphate → CDP-1,2-dihexadec-9-enoylglycerol + Diphosphate  (cytosol)
   Genes: WP_027881205.1

37. Phosphatidylglycerol synthase (n-C16:1) (PGSA161), EC 2.7.8.5
   CDP-1,2-dihexadec-9-enoylglycerol + Glycerol 3-phosphate → CMP + H+ + Phosphatidylglycerophosphate (dihexadec-9-enoyl, n-C16:1)  (cytosol)

38. Acylphosphatase (C16:1) (APH161)
   H2O + Hexadecanoyl-phosphate (n-C16:1) → 2 H+ + Hexadecenoate (n-C16:1) + Phosphate  (cytosol)
   Genes: WP_027882208.1

39. 2-acyl-glycerophospho-ethanolamine acyltransferase (n-C16:1) (2AGPEAT161)
   2-Acyl-sn-glycero-3-phosphoethanolamine (n-C16:1) + ATP + Hexadecenoate (n-C16:1) → AMP + Phosphatidylethanolamine (dihexadec-9enoyl, n-C16:1) + Diphosphate  (cytosol)
   Genes: WP_027882260.1

40. 2-acyl-glycerophospho-glycerol acyltransferase (n-C16:1) (2AGPGAT161)
   2-Acyl-sn-glycero-3-phosphoglycerol (n-C16:1) + ATP + Hexadecenoate (n-C16:1) → AMP + Phosphatidylglycerol (dihexadec-9-enoyl, n-C16:1) + Diphosphate  (cytosol)
   Genes: WP_027882260.1

41. Acyl-(acyl carrier protein):phosphate acyltransferase (C18:0) (ACPPAT180)
   H+ + Octadecanoyl-ACP (n-C18:0ACP) + Phosphate → Acyl carrier protein + Octadecanoyl-phosphate (n-C18:0)  (cytosol)
   Genes: WP_027881796.1

42. Acyl-phosphate:glycerol-3-phosphate acyltransferase (C18:0) (APG3PAT180)
   Glycerol 3-phosphate + Octadecanoyl-phosphate (n-C18:0) → 1-octadecanoyl-sn-glycerol 3-phosphate + H+ + Phosphate  (cytosol)
   Genes: WP_027881920.1 or WP_027882676.1

43. 1-octadecanoyl-sn-glycerol 3-phosphate O-acyltransferase (n-C18:0) (AGPAT180), EC 2.3.1.51
   1-octadecanoyl-sn-glycerol 3-phosphate + Octadecanoyl-ACP (n-C18:0ACP) → Acyl carrier protein + 1,2-dioctadecanoyl-sn-glycerol 3-phosphate  (cytosol)
   Genes: WP_027882232.1 or WP_027882641.1 or WP_051195809.1

44. CDP-diacylglycerol synthetase (n-C18:0) (DASYN180), EC 2.7.7.41
   CTP + H+ + 1,2-dioctadecanoyl-sn-glycerol 3-phosphate → CDP-1,2-dioctadecanoylglycerol + Diphosphate  (cytosol)
   Genes: WP_027881205.1

45. Phosphatidylglycerol synthase (n-C18:0) (PGSA180), EC 2.7.8.5
   CDP-1,2-dioctadecanoylglycerol + Glycerol 3-phosphate → CMP + H+ + Phosphatidylglycerophosphate (dioctadecanoyl, n-C18:0)  (cytosol)

46. Phosphatidylserine syntase (n-C18:0) (PSSA180), EC 2.7.8.8
   CDP-1,2-dioctadecanoylglycerol + L-Serine → CMP + H+ + Phosphatidylserine (dioctadecanoyl, n-C18:0)  (cytosol)

47. Phosphatidylserine decarboxylase (n-C18:0) (PSD180), EC 4.1.1.65
   H+ + Phosphatidylserine (dioctadecanoyl, n-C18:0) → CO2 + Phosphatidylethanolamine (dioctadecanoyl, n-C18:0)  (cytosol)

48. Acylphosphatase (C18:0) (APH180)
   H2O + Octadecanoyl-phosphate (n-C18:0) → 2 H+ + Octadecanoate (n-C18:0) + Phosphate  (cytosol)
   Genes: WP_027882208.1

49. 2-acyl-glycerophospho-ethanolamine acyltransferase (n-C18:0) (2AGPEAT180), EC 2.3.1.40
   2-Acyl-sn-glycero-3-phosphoethanolamine (n-C18:0) + ATP + Octadecanoate (n-C18:0) → AMP + Phosphatidylethanolamine (dioctadecanoyl, n-C18:0) + Diphosphate  (cytosol)
   Genes: WP_027882260.1

50. 2-acyl-glycerophospho-glycerol acyltransferase (n-C18:0) (2AGPGAT180)
   2-Acyl-sn-glycero-3-phosphoglycerol (n-C18:0) + ATP + Octadecanoate (n-C18:0) → AMP + Phosphatidylglycerol (dioctadecanoyl, n-C18:0) + Diphosphate  (cytosol)
   Genes: WP_027882260.1

51. Acyl-(acyl carrier protein):phosphate acyltransferase (C18:1) (ACPPAT181)
   H+ + Cis-octadec-11-enoyl-[acyl-carrier protein] (n-C18:1) + Phosphate → Acyl carrier protein + Octadecanoyl-phosphate (n-C18:1)  (cytosol)
   Genes: WP_027881796.1

52. Acyl-phosphate:glycerol-3-phosphate acyltransferase (C18:1) (APG3PAT181)
   Glycerol 3-phosphate + Octadecanoyl-phosphate (n-C18:1) → 1-octadec-11-enoyl-sn-glycerol 3-phosphate + H+ + Phosphate  (cytosol)
   Genes: WP_027881920.1 or WP_027882676.1

53. 1-octadec-7-enoyl-sn-glycerol 3-phosphate O-acyltransferase (n-C18:1) (AGPAT181), EC 2.3.1.51
   1-octadec-11-enoyl-sn-glycerol 3-phosphate + Cis-octadec-11-enoyl-[acyl-carrier protein] (n-C18:1) → Acyl carrier protein + 1,2-dioctadec-11-enoyl-sn-glycerol 3-phosphate  (cytosol)
   Genes: WP_027882232.1 or WP_027882641.1 or WP_051195809.1

54. CDP-diacylglycerol synthetase (n-C18:1) (DASYN181), EC 2.7.7.41
   CTP + H+ + 1,2-dioctadec-11-enoyl-sn-glycerol 3-phosphate → CDP-1,2-dioctadec-11-enoylglycerol + Diphosphate  (cytosol)
   Genes: WP_027881205.1

55. Phosphatidylglycerol synthase (n-C18:1) (PGSA181), EC 2.7.8.5
   CDP-1,2-dioctadec-11-enoylglycerol + Glycerol 3-phosphate → CMP + H+ + Phosphatidylglycerophosphate (dioctadec-11-enoyl, n-C18:1)  (cytosol)

56. Acylphosphatase (C18:1) (APH181)
   H2O + Octadecanoyl-phosphate (n-C18:1) → 2 H+ + Octadecenoate (n-C18:1) + Phosphate  (cytosol)
   Genes: WP_027882208.1

57. 2-acyl-glycerophospho-ethanolamine acyltransferase (n-C18:1) (2AGPEAT181)
   2-Acyl-sn-glycero-3-phosphoethanolamine (n-C18:1) + ATP + Octadecenoate (n-C18:1) → AMP + Phosphatidylethanolamine (dioctadec-11-enoyl, n-C18:1) + Diphosphate  (cytosol)
   Genes: WP_027882260.1

58. 2-acyl-glycerophospho-glycerol acyltransferase (n-C18:1) (2AGPGAT181)
   2-Acyl-sn-glycero-3-phosphoglycerol (n-C18:1) + ATP + Octadecenoate (n-C18:1) → AMP + Phosphatidylglycerol (dioctadec-11-enoyl, n-C18:1) + Diphosphate  (cytosol)
   Genes: WP_027882260.1

59. Diacylglycerol kinase (n-C16:1) (DAGK161)
   1,2-Diacyl-sn-glycerol (dihexadec-9-enoyl, n-C16:1) + ATP → ADP + H+ + 1,2-dihexadec-9-enoyl-sn-glycerol 3-phosphate  (cytosol)
   Genes: WP_027882271.1

60. Diacylglycerol kinase (n-C18:1) (DAGK181)
   1,2-Diacyl-sn-glycerol (dioctadec-11-enoyl, n-C18:1) + ATP → ADP + H+ + 1,2-dioctadec-11-enoyl-sn-glycerol 3-phosphate  (cytosol)
   Genes: WP_027882271.1

61. Lysophospholipase L2 (2-acylglycerophosphotidate, n-C14:1) (LPLIPAL2A141), EC 3.1.1.5
   2-tetradec-7-enoyl-sn-glycerol 3-phosphate + H2O → Glycerol 3-phosphate + 2 H+ + Tetradecenoate (n-C14:1)  (cytosol)

62. Glycerol-3-phosphate acyltransferase (C16:0) (G3PAT160), EC 2.3.1.15
   Glycerol 3-phosphate + Palmitoyl-ACP (n-C16:0ACP) → 1-hexadecanoyl-sn-glycerol 3-phosphate + Acyl carrier protein  (cytosol)
   Genes: WP_027882235.1

63. Glycerol-3-phosphate acyltransferase (C16:1) (G3PAT161), EC 2.3.1.15
   Glycerol 3-phosphate + Cis-hexadec-9-enoyl-[acyl-carrier protein] (n-C16:1) → 1-hexadec-9-enoyl-sn-glycerol 3-phosphate + Acyl carrier protein  (cytosol)
   Genes: WP_027882235.1

64. Glycerol-3-phosphate acyltransferase (C18:0) (G3PAT180), EC 2.3.1.15
   Glycerol 3-phosphate + Octadecanoyl-ACP (n-C18:0ACP) → 1-octadecanoyl-sn-glycerol 3-phosphate + Acyl carrier protein  (cytosol)
   Genes: WP_027882235.1

65. Glycerol-3-phosphate acyltransferase (C18:1) (G3PAT181), EC 2.3.1.15
   Glycerol 3-phosphate + Cis-octadec-11-enoyl-[acyl-carrier protein] (n-C18:1) → 1-octadec-11-enoyl-sn-glycerol 3-phosphate + Acyl carrier protein  (cytosol)
   Genes: WP_027882235.1

66. Glycerol-3-phosphate dehydrogenase (NAD) (G3PD1), EC 1.1.1.94
   Glycerol 3-phosphate + NAD+ ⇌ Dihydroxyacetone phosphate + H+ + NADH  (cytosol)
   Genes: WP_027881819.1 or WP_084640340.1

67. Lysophospholipase L2 (2-acylglycerophosphoethanolamine, n-C16:0) (LPLIPAL2E160), EC 3.1.1.5
   2-Acyl-sn-glycero-3-phosphoethanolamine (n-C16:0) + H2O → Sn-Glycero-3-phosphoethanolamine + H+ + Hexadecanoate (n-C16:0)  (cytosol)
   Genes: WP_027882191.1

68. Glycerophosphodiester phosphodiesterase (Glycerophosphoethanolamine) (GPDDA2), EC 3.1.4.46
   Sn-Glycero-3-phosphoethanolamine + H2O → Ethanolamine + Glycerol 3-phosphate + H+  (cytosol)
   Genes: WP_027883534.1

69. Lysophospholipase L2 (2-acylglycerophosphoethanolamine, n-C18:0) (LPLIPAL2E180), EC 3.1.1.5
   2-Acyl-sn-glycero-3-phosphoethanolamine (n-C18:0) + H2O → Sn-Glycero-3-phosphoethanolamine + H+ + Octadecanoate (n-C18:0)  (cytosol)
   Genes: WP_027882191.1

70. Lysophospholipase L2 (2-acylglycerophosphoglycerol, n-C12:0) (LPLIPAL2G120)
   2-Acyl-sn-glycero-3-phosphoglycerol (n-C12:0) + H2O → Dodecanoate (n-C12:0) + Glycerophosphoglycerol + H+  (cytosol)

71. Glycerophosphodiester phosphodiesterase (Glycerophosphoglycerol) (GPDDA4), EC 3.1.4.46
   Glycerophosphoglycerol + H2O → Glycerol + Glycerol 3-phosphate + H+  (cytosol)
   Genes: WP_027883534.1

72. Lysophospholipase L2 (2-acylglycerophosphoglycerol, n-C14:0) (LPLIPAL2G140)
   2-Acyl-sn-glycero-3-phosphoglycerol (n-C14:0) + H2O → Glycerophosphoglycerol + H+ + Tetradecanoate (n-C14:0)  (cytosol)

73. Lysophospholipase L2 (2-acylglycerophosphoglycerol, n-C16:0) (LPLIPAL2G160)
   2-Acyl-sn-glycero-3-phosphoglycerol (n-C16:0) + H2O → Glycerophosphoglycerol + H+ + Hexadecanoate (n-C16:0)  (cytosol)

74. Lysophospholipase L2 (2-acylglycerophosphoglycerol, n-C16:1) (LPLIPAL2G161)
   2-Acyl-sn-glycero-3-phosphoglycerol (n-C16:1) + H2O → Glycerophosphoglycerol + H+ + Hexadecenoate (n-C16:1)  (cytosol)

75. Lysophospholipase L2 (2-acylglycerophosphoglycerol, n-C18:0) (LPLIPAL2G180)
   2-Acyl-sn-glycero-3-phosphoglycerol (n-C18:0) + H2O → Glycerophosphoglycerol + H+ + Octadecanoate (n-C18:0)  (cytosol)

76. Lysophospholipase L2 (2-acylglycerophosphoglycerol, n-C18:1) (LPLIPAL2G181)
   2-Acyl-sn-glycero-3-phosphoglycerol (n-C18:1) + H2O → Glycerophosphoglycerol + H+ + Octadecenoate (n-C18:1)  (cytosol)

77. Phosphatidate phosphatase (periplasmic, n-C16:1) (PAPA161pp)
   H2O + 1,2-dihexadec-9-enoyl-sn-glycerol 3-phosphate → 1,2-Diacyl-sn-glycerol (dihexadec-9-enoyl, n-C16:1) + Phosphate  (periplasm)

78. Phosphatidate phosphatase (periplasmic, n-C18:1) (PAPA181pp)
   H2O + 1,2-dioctadec-11-enoyl-sn-glycerol 3-phosphate → 1,2-Diacyl-sn-glycerol (dioctadec-11-enoyl, n-C18:1) + Phosphate  (periplasm)

79. Phosphatidylglycerol phosphate phosphatase (periplasm, n-C14:0) (PGPP120pp), EC 3.1.3.27
   H2O + Phosphatidylglycerophosphate (didodecanoyl, n-C12:0) → Phosphatidylglycerol (didodecanoyl, n-C12:0) + Phosphate  (periplasm)

80. Phospholipase A1 (phosphatidylglycerol, n-C12:0) (periplasm) (PLIPA1G120pp)
   H2O + Phosphatidylglycerol (didodecanoyl, n-C12:0) → 2-Acyl-sn-glycero-3-phosphoglycerol (n-C12:0) + Dodecanoate (n-C12:0) + H+  (periplasm)

81. Phosphatidylglycerol phosphate phosphatase (periplasm, n-C14:0) (PGPP140pp)
   H2O + Phosphatidylglycerophosphate (ditetradecanoyl, n-C14:0) → Phosphatidylglycerol (ditetradecanoyl, n-C14:0) + Phosphate  (periplasm)

82. Phospholipase A1 (phosphatidylglycerol, n-C14:0) (periplasm) (PLIPA1G140pp)
   H2O + Phosphatidylglycerol (ditetradecanoyl, n-C14:0) → 2-Acyl-sn-glycero-3-phosphoglycerol (n-C14:0) + H+ + Tetradecanoate (n-C14:0)  (periplasm)

83. Phosphatidylglycerol phosphate phosphatase (periplasm, n-C16:0) (PGPP160pp), EC 3.1.3.27
   H2O + Phosphatidylglycerophosphate (dihexadecanoyl, n-C16:0) → Phosphatidylglycerol (dihexadecanoyl, n-C16:0) + Phosphate  (periplasm)

84. Phospholipase A1 (phosphatidylglycerol, n-C16:0) (periplasm) (PLIPA1G160pp)
   H2O + Phosphatidylglycerol (dihexadecanoyl, n-C16:0) → 2-Acyl-sn-glycero-3-phosphoglycerol (n-C16:0) + H+ + Hexadecanoate (n-C16:0)  (periplasm)

85. Phosphatidylglycerol phosphate phosphatase (periplasm, n-C16:1) (PGPP161pp), EC 3.1.3.27
   H2O + Phosphatidylglycerophosphate (dihexadec-9-enoyl, n-C16:1) → Phosphatidylglycerol (dihexadec-9-enoyl, n-C16:1) + Phosphate  (periplasm)

86. Phospholipase A1 (phosphatidylglycerol, n-C16:1) (periplasm) (PLIPA1G161pp)
   H2O + Phosphatidylglycerol (dihexadec-9-enoyl, n-C16:1) → 2-Acyl-sn-glycero-3-phosphoglycerol (n-C16:1) + H+ + Hexadecenoate (n-C16:1)  (periplasm)

87. Phosphatidylglycerol phosphate phosphatase (periplasm, n-C18:0) (PGPP180pp), EC 3.1.3.27
   H2O + Phosphatidylglycerophosphate (dioctadecanoyl, n-C18:0) → Phosphatidylglycerol (dioctadecanoyl, n-C18:0) + Phosphate  (periplasm)

88. Phospholipase A1 (phosphatidylglycerol, n-C18:0) (periplasm) (PLIPA1G180pp)
   H2O + Phosphatidylglycerol (dioctadecanoyl, n-C18:0) → 2-Acyl-sn-glycero-3-phosphoglycerol (n-C18:0) + H+ + Octadecanoate (n-C18:0)  (periplasm)

89. Phosphatidylglycerol phosphate phosphatase (periplasm, n-C18:1) (PGPP181pp), EC 3.1.3.27
   H2O + Phosphatidylglycerophosphate (dioctadec-11-enoyl, n-C18:1) → Phosphatidylglycerol (dioctadec-11-enoyl, n-C18:1) + Phosphate  (periplasm)

90. Phospholipase A1 (phosphatidylglycerol, n-C18:1) (periplasm) (PLIPA1G181pp)
   H2O + Phosphatidylglycerol (dioctadec-11-enoyl, n-C18:1) → 2-Acyl-sn-glycero-3-phosphoglycerol (n-C18:1) + H+ + Octadecenoate (n-C18:1)  (periplasm)

91. Phospholipase A1 (phosphatidate, n-C14:1) (periplasm) (PLIPA1A141pp), EC 3.1.1.32
   H2O + 1,2-ditetradec-7-enoyl-sn-glycerol 3-phosphate → 2-tetradec-7-enoyl-sn-glycerol 3-phosphate + Tetradecenoate (n-C14:1)  (periplasm)

92. Phospholipase A1 (phosphatidylethanolamine, n-C12:0) (periplasm) (PLIPA1E120pp)
   H2O + Phosphatidylethanolamine (didodecanoyl, n-C12:0) → 2-Acyl-sn-glycero-3-phosphoethanolamine (n-C12:0) + Dodecanoate (n-C12:0) + H+  (periplasm)

93. Phospholipase A1 (phosphatidylethanolamine, n-C14:0) (periplasm) (PLIPA1E140pp)
   H2O + Phosphatidylethanolamine (ditetradecanoyl, n-C14:0) → 2-Acyl-sn-glycero-3-phosphoethanolamine (n-C14:0) + H+ + Tetradecanoate (n-C14:0)  (periplasm)

94. Phospholipase A1 (phosphatidylethanolamine, n-C14:1) (periplasm) (PLIPA1E141pp)
   H2O + Phosphatidylethanolamine (ditetradec-7-enoyl, n-C14:1) → 2-Acyl-sn-glycero-3-phosphoethanolamine (n-C14:1) + H+ + Tetradecenoate (n-C14:1)  (periplasm)

95. Phospholipase A1 (phosphatidylethanolamine, n-C16:0) (periplasm) (PLIPA1E160pp), EC 3.1.1.32
   H2O + Phosphatidylethanolamine (dihexadecanoyl, n-C16:0) → 2-Acyl-sn-glycero-3-phosphoethanolamine (n-C16:0) + H+ + Hexadecanoate (n-C16:0)  (periplasm)

96. Phospholipase A1 (phosphatidylethanolamine, n-C16:1) (periplasm) (PLIPA1E161pp)
   H2O + Phosphatidylethanolamine (dihexadec-9enoyl, n-C16:1) → 2-Acyl-sn-glycero-3-phosphoethanolamine (n-C16:1) + H+ + Hexadecenoate (n-C16:1)  (periplasm)

97. Phospholipase A1 (phosphatidylethanolamine, n-C18:0) (periplasm) (PLIPA1E180pp), EC 3.1.1.32
   H2O + Phosphatidylethanolamine (dioctadecanoyl, n-C18:0) → 2-Acyl-sn-glycero-3-phosphoethanolamine (n-C18:0) + H+ + Octadecanoate (n-C18:0)  (periplasm)

98. Phospholipase A1 (phosphatidylethanolamine, n-C18:1) (periplasm) (PLIPA1E181pp)
   H2O + Phosphatidylethanolamine (dioctadec-11-enoyl, n-C18:1) → 2-Acyl-sn-glycero-3-phosphoethanolamine (n-C18:1) + H+ + Octadecenoate (n-C18:1)  (periplasm)

99. Phospholipase A1 (phosphatidylglycerol, n-C14:1) (periplasm) (PLIPA1G141pp)
   H2O + Phosphatidylglycerol (ditetradec-7-enoyl, n-C14:1) → 2-Acyl-sn-glycero-3-phosphoglycerol (n-C14:1) + H+ + Tetradecenoate (n-C14:1)  (periplasm)

Genes: WP_027882260.1, WP_027881796.1, WP_027882641.1, WP_051195809.1, WP_027882232.1, WP_027881920.1, WP_027882676.1, WP_027882208.1, WP_027882271.1, WP_027881205.1, WP_027882235.1, WP_027881819.1, WP_084640340.1, WP_027883534.1, WP_027882191.1